Organism: Thermomonospora curvata DSM 43183. Proteins placed by automatic annotation (unreviewed entries).

Member: phosphate acyltransferase (EC 2.3.1.274). Genes: plsX (Tcur_0854, D1A6G9)
  a fatty acyl-[ACP] + phosphate = an acyl phosphate + holo-[ACP] [RHEA:42292]
Other members. Genes: Tcur_2438 (D1A3U8), Tcur_3305 (D1AAD0)

Pathway: phospholipid metabolism (lipid metabolism) in Thermomonospora curvata DSM 43183.
